# Progesterone-mediated oocyte maturation - Aythya fuligula (tufted duck)
KEGG pathway aful04914
Organism: Aythya fuligula (tufted duck) (Eukaryotes > Animals > Birds > Anseriformes)
Projected from a reference pathway through KEGG orthologs, so not all of it need apply to this organism.
Class: Organismal Systems > Endocrine system

Xenopus oocytes are naturally arrested at G2 of meiosis I. Exposure to either insulin/IGF-1 or the steroid hormone progesterone breaks this arrest and induces resumption of the two meiotic division cycles and maturation of the oocyte into a mature, fertilizable egg. This process is termed oocyte maturation. The transition is accompanied by an increase in maturation promoting factor (MPF or Cdc2/cyclin B) which precedes germinal vesicle breakdown (GVBD). Most reports point towards the Mos-MEK1-ERK2 pathway [where ERK is an extracellular signal-related protein kinase, MEK is a MAPK/ERK kinase and Mos is a p42(MAPK) activator] and the polo-like kinase/CDC25 pathway as responsible for the activation of MPF in meiosis, most likely triggered by a decrease in cAMP.

## Interactions and regulation (reference wiring, genes placed by orthology)
Key: -> activation, -| inhibition, => induced expression, =| repressed expression, --- binding, -+- dissociation, ..> indirect effect, -/- lost interaction, ... state change.
SPDYA -> CDK1; CDK2
Progesterone -> PGR
PGR -> PIK3CA group (PIK3CA, PIK3CB, PIK3CD, PIK3R2, PIK3R1, 116491758 [PIK3R1_2_3]); MAPK10 group (MAPK10, MAPK9, MAPK8, MAPK14, MAPK11, MAPK12)
GNAI2/GNAI3/116495054 [GNAI] -| ADCY1 group (ADCY1, ADCY3, ADCY5, ADCY6, ADCY7, ADCY8, ADCY9)
ADCY1 group is linked to PRKACB via 3',5'-Cyclic AMP
AURKA -> CPEB2 group (CPEB2, CPEB1, CPEB4, CPEB3) (phosphorylation)
HSP90AA1 -> MOS
MOS -> MAP2K1 (phosphorylation)
MAP2K1 -> MAPK1 (phosphorylation)
MAPK1 -> RPS6KA2 group (RPS6KA2, RPS6KA1, RPS6KA6, RPS6KA3) (phosphorylation)
RPS6KA2 group -> BUB1 (phosphorylation)
BUB1 ..> MAD1L1/MAD2L1/MAD2L2
MAD1L1/MAD2L1/MAD2L2 -| FZR1
FZR1 ..> ANAPC1 group (ANAPC1, ANAPC2, CDC27, ANAPC4, ANAPC5, CDC16, ANAPC7, CDC23, ANAPC10, ANAPC11, CDC26, ANAPC13, ANAPC15, ANAPC16)
PLK1 -> CDC25A (phosphorylation)
CDC25A -> CDK1 (dephosphorylation)
INS -> IGF1R
IGF1R ..> PIK3CA group; KRAS
PIK3CA group is linked to AKT3/AKT1 via Phosphatidylinositol-3,4,5-trisphosphate/1-Phosphatidyl-1D-myo-inositol 3,4-bisphosphate
AKT3/AKT1 -> PDE3B (phosphorylation)
KRAS -> BRAF/RAF1
IGF1 -> IGF1R

## Genes
PGR (116495284): progesterone receptor isoform X1 [K08556]
PIK3R2 (116499089): phosphatidylinositol 3-kinase regulatory subunit beta [K02649]
PIK3R1 (116501170): phosphatidylinositol 3-kinase regulatory subunit alpha isoform X1 [K02649]
116491758: phosphatidylinositol 3-kinase regulatory subunit gamma isoform X1 [K02649]
PIK3CA (116492299): phosphatidylinositol 4,5-bisphosphate 3-kinase catalytic subunit alpha isoform [K00922; EC 2.7.1.153]
PIK3CB (116492415): phosphatidylinositol 4,5-bisphosphate 3-kinase catalytic subunit beta isoform [K00922; EC 2.7.1.153]
PIK3CD (116497623): phosphatidylinositol 4,5-bisphosphate 3-kinase catalytic subunit delta isoform [K00922; EC 2.7.1.153]
MAPK10 (116489162): mitogen-activated protein kinase 10 isoform X1 [K04440; EC 2.7.11.24]
MAPK9 (116495022): mitogen-activated protein kinase 9 isoform X1 [K04440; EC 2.7.11.24]
MAPK8 (116491194): mitogen-activated protein kinase 8 isoform X1 [K04440; EC 2.7.11.24]
MAPK14 (116498684): mitogen-activated protein kinase 14 [K04441; EC 2.7.11.24]
MAPK11 (116489834): mitogen-activated protein kinase 11 [K04441; EC 2.7.11.24]
MAPK12 (116489843): mitogen-activated protein kinase 12 [K04441; EC 2.7.11.24]
GNAI2 (116493166): guanine nucleotide-binding protein G(i) subunit alpha-2 [K04630]
GNAI3 (116498769): guanine nucleotide-binding protein G(i) subunit alpha [K04630]
116495054: guanine nucleotide-binding protein G(i) subunit alpha-1 [K04630]
ADCY1 (116486732): adenylate cyclase type 1 [K08041; EC 4.6.1.1]
ADCY3 (116488201): adenylate cyclase type 3 isoform X1 [K08043; EC 4.6.1.1]
ADCY5 (116490539): adenylate cyclase type 5 [K08045; EC 4.6.1.1]
ADCY6 (116499930): adenylate cyclase type 6 [K08046; EC 4.6.1.1]
ADCY7 (116494191): adenylate cyclase type 7 [K08047; EC 4.6.1.1]
ADCY8 (116486321): LOW QUALITY PROTEIN: adenylate cyclase type 8 [K08048; EC 4.6.1.1]
ADCY9 (116495186): adenylate cyclase type 9 [K08049; EC 4.6.1.1]
PRKACB (116491750): cAMP-dependent protein kinase catalytic subunit beta isoform X1 [K04345; EC 2.7.11.11]
AURKA (116495535): aurora kinase A [K11481; EC 2.7.11.1]
CPEB2 (116488477): cytoplasmic polyadenylation element-binding protein 2 [K02602]
CPEB1 (116493629): cytoplasmic polyadenylation element-binding protein 1 isoform X1 [K02602]
CPEB4 (116494667): cytoplasmic polyadenylation element-binding protein 4 isoform X1 [K02602]
CPEB3 (116491629): cytoplasmic polyadenylation element-binding protein 3 isoform X1 [K02602]
SPDYA (116488007): speedy protein A [K08694]
CDK2 (116499925): cyclin-dependent kinase 2 [K02206; EC 2.7.11.22]
CDK1 (116491620): cyclin-dependent kinase 1 [K02087; EC 2.7.11.22, 2.7.11.23]
CCNA1 (116493586): cyclin-A1 [K06627]
CCNA2 (116488737): cyclin-A2 [K06627]
MOS (116485438): proto-oncogene serine/threonine-protein kinase mos [K04367; EC 2.7.11.1]
HSP90AA1 (116489479): heat shock protein HSP 90-alpha [K04079]
MAP2K1 (116493377): dual specificity mitogen-activated protein kinase kinase 1 isoform X1 [K04368; EC 2.7.12.2]
MAPK1 (116496022): mitogen-activated protein kinase 1 [K04371; EC 2.7.11.24]
RPS6KA2 (116487113): ribosomal protein S6 kinase alpha-2 isoform X1 [K04373; EC 2.7.11.1]
RPS6KA1 (116498096): ribosomal protein S6 kinase alpha-1 isoform X1 [K04373; EC 2.7.11.1]
RPS6KA6 (116494263): ribosomal protein S6 kinase alpha-6 [K04373; EC 2.7.11.1]
RPS6KA3 (116495404): ribosomal protein S6 kinase alpha-3 isoform X1 [K04373; EC 2.7.11.1]
CCNB2 (116493403): G2/mitotic-specific cyclin-B2 [K21770]
CCNB3 (116494608): G2/mitotic-specific cyclin-B3 isoform X1 [K21771]
STK10 (116494738): serine/threonine-protein kinase 10 [K08837; EC 2.7.11.1]
PLK1 (116495259): serine/threonine-protein kinase PLK1 [K06631; EC 2.7.11.21]
CDC25A (116486619): M-phase inducer phosphatase 1 [K06645; EC 3.1.3.48]
INS (116489355): insulin [K04526]
IGF1 (116494460): insulin-like growth factor I [K05459]
IGF1R (116493472): insulin-like growth factor 1 receptor isoform X1 [K05087; EC 2.7.10.1]
AKT3 (116488009): RAC-gamma serine/threonine-protein kinase [K04456; EC 2.7.11.1]
AKT1 (116489712): RAC-alpha serine/threonine-protein kinase [K04456; EC 2.7.11.1]
PDE3B (116489860): cGMP-inhibited 3',5'-cyclic phosphodiesterase B [K13296; EC 3.1.4.17]
KRAS (116486326): LOW QUALITY PROTEIN: GTPase KRas [K07827]
BRAF (116492488): serine/threonine-protein kinase B-raf isoform X1 [K04365; EC 2.7.11.1]
RAF1 (116493064): RAF proto-oncogene serine/threonine-protein kinase isoform X1 [K04366; EC 2.7.11.1]
BUB1 (116488338): mitotic checkpoint serine/threonine-protein kinase BUB1 [K02178; EC 2.7.11.1]
MAD1L1 (116495187): mitotic spindle assembly checkpoint protein MAD1 isoform X1 [K06679]
MAD2L1 (116488811): mitotic spindle assembly checkpoint protein MAD2A [K02537]
MAD2L2 (116497616): mitotic spindle assembly checkpoint protein MAD2B [K13728]
FZR1 (116499155): fizzy-related protein homolog [K03364]
ANAPC1 (116487346): anaphase-promoting complex subunit 1 isoform X1 [K03348]
ANAPC2 (116496789): anaphase-promoting complex subunit 2 [K03349]
CDC27 (116498373): cell division cycle protein 27 homolog isoform X1 [K03350]
ANAPC4 (116489186): LOW QUALITY PROTEIN: anaphase-promoting complex subunit 4 [K03351]
ANAPC5 (116496269): anaphase-promoting complex subunit 5 isoform X1 [K03352]
CDC16 (116499087): cell division cycle protein 16 homolog isoform X1 [K03353]
ANAPC7 (116496263): anaphase-promoting complex subunit 7 [K03354]
CDC23 (116494753): cell division cycle protein 23 homolog [K03355]
ANAPC10 (116488786): anaphase-promoting complex subunit 10 isoform X1 [K03357]
ANAPC11 (116496557): anaphase-promoting complex subunit 11 [K03358]
CDC26 (116496803): anaphase-promoting complex subunit CDC26 [K03359]
ANAPC13 (116492596): anaphase-promoting complex subunit 13 [K12456]
ANAPC15 (116493576): anaphase-promoting complex subunit 15 [K25228]
ANAPC16 (116491236): anaphase-promoting complex subunit 16 [K25229]
